Organism: Arabidopsis thaliana
Source: MapMan bin assignment (MapMan store resource 532)

Genes assigned to this bin (3):
- AT1G48830 (Ribosomal protein S7e family protein)
- AT3G02560 (Ribosomal protein S7e family protein)
- AT5G16130 (Ribosomal protein S7e family protein)

MapMan bin: Protein biosynthesis > ribosome biogenesis > small ribosomal subunit (SSU) > SSU proteome > component eS7
Identifier: 17.1.3.1.9
Parent bin: Protein biosynthesis > ribosome biogenesis > small ribosomal subunit (SSU) > SSU proteome
